Sulfate assimilation in Betta splendens

Class: Sulfur metabolism. Proteins placed by automatic annotation (unreviewed entries).

Other members. Genes: LOC114842185 (A0A6P7KSU2), papss1 (A0A6P7MEU3)
